Lipoprotein biosynthesis (N-acyl transfer) in Roseibium marinum

Class: Protein modification. Proteins placed by automatic annotation (unreviewed entries).

Member: apolipoprotein N-acyltransferase (EC 2.3.1.269). Genes: lnt (CLV41_101444, A0A2S3V1Y8)
  N-terminal S-1,2-diacyl-sn-glyceryl-L-cysteinyl-[lipoprotein] + a glycerophospholipid = N-acyl-S-1,2-diacyl-sn-glyceryl-L-cysteinyl-[lipoprotein] + a 2-acyl-sn-glycero-3-phospholipid + H(+) [RHEA:48228]
